Novobiocin biosynthesis - Hoeflea sp. IMCC20628
KEGG pathway hoe00401
Organism: Hoeflea sp. IMCC20628 (Prokaryotes > Bacteria > Alphaproteobacteria > Hoeflea)
The steps and any description are KEGG's general ones. This genome's genes are matched to them by orthology.
Class: Metabolism > Biosynthesis of other secondary metabolites

[Reactions]
  L-Tyrosine <=> 3-(4-Hydroxyphenyl)pyruvate. L-Tyrosine + 2-Oxoglutarate <=> 3-(4-Hydroxyphenyl)pyruvate + L-Glutamate (R00734, EC 2.6.1.1, 2.6.1.9). Catalysed by aspartate aminotransferase: IMCC20628_00735; histidinol-phosphate aminotransferase: IMCC20628_01091, IMCC20628_04557.
  Prephenate => 3-(4-Hydroxyphenyl)pyruvate. Prephenate + NAD+ <=> 3-(4-Hydroxyphenyl)pyruvate + CO2 + NADH + H+ (R01728, EC 1.3.1.12). Catalysed by cyclohexadieny/prephenate dehydrogenase: IMCC20628_04558.
